Organism: Sphingomonas sinipercae. Proteins placed by automatic annotation (unreviewed entries).

Sub-pathway: L-serine from 3-phospho-D-glycerate
Step 1 of 3: phosphoglycerate dehydrogenase (EC 1.1.1.95); 2-oxoglutarate reductase (EC 1.1.1.399). Genes: G7078_03495 (A0A6G7ZM22)
  (2R)-3-phosphoglycerate + NAD(+) = 3-phosphooxypyruvate + NADH + H(+) [RHEA:12641]
  (R)-2-hydroxyglutarate + NAD(+) = 2-oxoglutarate + NADH + H(+) [RHEA:49612]
Step 2 of 3: phosphoserine transaminase (EC 2.6.1.52). Genes: G7078_03490 (A0A6G7ZLY9)
  O-phospho-L-serine + 2-oxoglutarate = 3-phosphooxypyruvate + L-glutamate [RHEA:14329]
Step 3 of 3: phosphoserine phosphatase (EC 3.1.3.3). Genes: serB (G7078_07120, A0A6G7ZNV0)
  O-phospho-L-serine + H2O = L-serine + phosphate [RHEA:21208]
  O-phospho-D-serine + H2O = D-serine + phosphate [RHEA:24873]

Pathway: L-serine biosynthesis (amino-acid biosynthesis) in Sphingomonas sinipercae.
